Oxidative phosphorylation in Glossina austeni

Class: Energy metabolism. Proteins placed by automatic annotation (unreviewed entries).

Member: cytochrome-c oxidase (EC 7.1.1.9). Genes: COI (A6YH54), GAUT007417 (A0A1A9UK49), GAUT036650 (A0A1A9VGQ8), GAUT039586 (A0A1A9VJZ7)
  4 Fe(II)-[cytochrome c] + O2 + 8 H(+)(in) = 4 Fe(III)-[cytochrome c] + 2 H2O + 4 H(+)(out) [RHEA:11436]
Other members. Genes: GAUT005983 (A0A1A9UIH1), GAUT008627 (A0A1A9ULT1), GAUT011011 (A0A1A9UP80), GAUT023146 (A0A1A9V1W7), GAUT042487 (A0A1A9VNC7), GAUT046841 (A0A1A9VTB5)
